A KEGG organism pathway
Organism: Virgibacillus necropolis (Prokaryotes > Bacteria > Bacilli > Virgibacillus)
Projected from a reference pathway through KEGG orthologs, so not all of it need apply to this organism.

[Genes]
* CFK40_17565: beta-glucuronidase [K01195; EC 3.2.1.31]
* CFK40_05195: beta-N-acetylhexosaminidase [K01197; EC 3.2.1.35]
* CFK40_03740: alpha-L-fucosidase [K01206; EC 3.2.1.51]
* CFK40_03825: alpha-L-fucosidase [K01206; EC 3.2.1.51]
* CFK40_03875: hypothetical protein [K01206; EC 3.2.1.51]
* CFK40_03735: hypothetical protein [K12373; EC 3.2.1.52]
* CFK40_15030: serine/threonine protein phosphatase [K13444; EC 1.8.3.7]

Name of this pathway: Lysosome - Virgibacillus necropolis
KEGG pathway vne04142
Class: Cellular Processes > Transport and catabolism
